A KEGG organism pathway
Organism: Desulfotomaculum nigrificans (Prokaryotes > Bacteria > Clostridia > Desulfotomaculum)
Derived from the reference map by orthology, which does not show that the pathway is active here.
Only part of this genome's gene assignments is listed here.

Reaction sequence 1:
(1) UMP <=> UDP. ATP + UMP <=> ADP + UDP (R00158, EC 2.7.4.22). Catalysed by uridylate kinase: Desca_1512.
(2) UDP <=> UTP. ATP + UDP <=> ADP + UTP (R00156, EC 2.7.4.6). Catalysed by nucleoside-diphosphate kinase: Desca_0116.
(3) UTP => CTP. ATP + UTP + Ammonia <=> ADP + Orthophosphate + CTP (R00571, EC 6.3.4.2). Catalysed by CTP synthase: Desca_2660. Alternatively: ATP + UTP + L-Glutamine + H2O <=> ADP + Orthophosphate + CTP + L-Glutamate (R00573, EC 6.3.4.2). Catalysed by CTP synthase: Desca_2660.
(4) CTP <=> CDP. ATP + CDP <=> ADP + CTP (R00570, EC 2.7.4.6). Catalysed by nucleoside-diphosphate kinase: Desca_0116.

Reaction sequence 2:
(1) L-Glutamine => Carbamoyl phosphate. 2 ATP + L-Glutamine + HCO3- + H2O <=> 2 ADP + Orthophosphate + L-Glutamate + Carbamoyl phosphate (R00575, EC 6.3.5.5). Catalysed by carbamoyl-phosphate synthase large subunit: Desca_0259, Desca_1264; carbamoyl-phosphate synthase small subunit: Desca_1263.
(2) Carbamoyl phosphate => N-Carbamoyl-L-aspartate. Carbamoyl phosphate + L-Aspartate <=> Orthophosphate + N-Carbamoyl-L-aspartate (R01397, EC 2.1.3.2). Catalysed by aspartate carbamoyltransferase catalytic subunit: Desca_1261.
(3) N-Carbamoyl-L-aspartate <=> (S)-Dihydroorotate. (S)-Dihydroorotate + H2O <=> N-Carbamoyl-L-aspartate (R01993, EC 3.5.2.3). Catalysed by dihydroorotase: Desca_1262.
(4) (S)-Dihydroorotate <=> Orotate. (S)-Dihydroorotate + NAD+ <=> Orotate + H+ + NADH (R01869, EC 1.3.1.14). Catalysed by dihydroorotate dehydrogenase (NAD+) catalytic subunit: Desca_1266.
(5) Orotate + 5-Phospho-alpha-D-ribose 1-diphosphate <=> Orotidine 5'-phosphate. Orotidine 5'-phosphate + Diphosphate <=> Orotate + 5-Phospho-alpha-D-ribose 1-diphosphate (R01870, EC 2.4.2.10). Catalysed by orotate phosphoribosyltransferase: Desca_1269.
(6) Orotidine 5'-phosphate => UMP. Orotidine 5'-phosphate <=> UMP + CO2 (R00965, EC 4.1.1.23). Catalysed by orotidine-5'-phosphate decarboxylase: Desca_1267.

Reaction sequence 3 (genes listed for only part of it):
(1) UDP => dUDP. Reaction R02018.
(2) dUDP <=> dUTP. ATP + dUDP <=> ADP + dUTP (R02331, EC 2.7.4.6). Catalysed by nucleoside-diphosphate kinase: Desca_0116.
(3) dUTP => dUMP. dUTP + H2O <=> dUMP + Diphosphate (R02100, EC 3.6.1.23). Catalysed by dUTP diphosphatase: Desca_2424.
(4) dUMP => dTMP. 5,10-Methylenetetrahydrofolate + dUMP + NADPH + H+ <=> Tetrahydrofolate + dTMP + NADP+ (R06613, EC 2.1.1.148). Catalysed by thymidylate synthase (FAD): Desca_0189.
(5) dTMP => dTDP. ATP + dTMP <=> ADP + dTDP (R02094, EC 2.7.4.9). Catalysed by dTMP kinase: Desca_0040.
(6) dTDP <=> dTTP. ATP + dTDP <=> ADP + dTTP (R02093, EC 2.7.4.6). Catalysed by nucleoside-diphosphate kinase: Desca_0116.

Further reactions:
Uracil => UMP. UMP + Diphosphate <=> Uracil + 5-Phospho-alpha-D-ribose 1-diphosphate (R00966, EC 2.4.2.9). Catalysed by uracil phosphoribosyltransferase: Desca_0808; pyrimidine operon attenuation protein / uracil phosphoribosyltransferase: Desca_1260.
UMP => Uridine. UMP + H2O <=> Uridine + Orthophosphate (R00963, EC 3.1.3.5). Catalysed by 5'/3'-nucleotidase: Desca_1351.
Uridine => UMP. ATP + Uridine <=> ADP + UMP (R00964, EC 2.7.1.48). Catalysed by uridine kinase: Desca_0027.
Uridine => UMP. UTP + Uridine <=> UDP + UMP (R00967). Catalysed by uridine kinase: Desca_0027.
Uridine => UMP. GTP + Uridine <=> GDP + UMP (R00968, EC 2.7.1.48). Catalysed by uridine kinase: Desca_0027.
Uridine => UMP. ITP + Uridine <=> IDP + UMP (R00970). Catalysed by uridine kinase: Desca_0027.
Uridine <=> Uracil. Uridine + Orthophosphate <=> Uracil + alpha-D-Ribose 1-phosphate (R01876, EC 2.4.2.2). Catalysed by pyrimidine-nucleoside phosphorylase: Desca_2069.
Uridine => UMP. dGTP + Uridine <=> dGDP + UMP (R01880). Catalysed by uridine kinase: Desca_0027.
Uridine => UMP. dTTP + Uridine <=> dTDP + UMP (R02097). Catalysed by uridine kinase: Desca_0027.
Uridine => UMP. dCTP + Uridine <=> dCDP + UMP (R02327). Catalysed by uridine kinase: Desca_0027.
Uridine => UMP. dUTP + Uridine <=> dUDP + UMP (R02332). Catalysed by uridine kinase: Desca_0027.
dUMP => dUDP. ATP + dUMP <=> ADP + dUDP (R02098, EC 2.7.4.9). Catalysed by dTMP kinase: Desca_0040.
dUMP => Deoxyuridine. dUMP + H2O <=> Deoxyuridine + Orthophosphate (R02102, EC 3.1.3.5). Catalysed by 5'/3'-nucleotidase: Desca_1351.
Deoxyuridine <=> Uracil. Deoxyuridine + Orthophosphate <=> Uracil + 2-Deoxy-D-ribose 1-phosphate (R02484, EC 2.4.2.2). Catalysed by pyrimidine-nucleoside phosphorylase: Desca_2069.
dTMP => Thymidine. dTMP + H2O <=> Thymidine + Orthophosphate (R01569, EC 3.1.3.5). Catalysed by 5'/3'-nucleotidase: Desca_1351.
Thymidine <=> Thymine + 2-Deoxy-D-ribose 1-phosphate. Thymidine + Orthophosphate <=> Thymine + 2-Deoxy-D-ribose 1-phosphate (R01570, EC 2.4.2.2). Catalysed by pyrimidine-nucleoside phosphorylase: Desca_2069.
UTP => dUTP. UTP + Formate <=> dUTP + CO2 + H2O (R11635, EC 1.1.98.6). Catalysed by ribonucleoside-triphosphate reductase (formate): Desca_2321.
Cytosine <=> Cytidine. Cytidine + Orthophosphate <=> Cytosine + alpha-D-Ribose 1-phosphate (R02296, EC 2.4.2.2). Catalysed by pyrimidine-nucleoside phosphorylase: Desca_2069.
Cytidine => CMP. ATP + Cytidine <=> ADP + CMP (R00513, EC 2.7.1.48). Catalysed by uridine kinase: Desca_0027.
CMP => Cytidine. CMP + H2O <=> Cytidine + Orthophosphate (R00511, EC 3.1.3.5). Catalysed by 5'/3'-nucleotidase: Desca_1351.
Cytidine => CMP. UTP + Cytidine <=> UDP + CMP (R00516). Catalysed by uridine kinase: Desca_0027.
CMP <=> CDP. ATP + CMP <=> ADP + CDP (R00512, EC 2.7.4.25). Catalysed by CMP/dCMP kinase: Desca_2016.
dCDP <=> dCTP. ATP + dCDP <=> ADP + dCTP (R02326, EC 2.7.4.6). Catalysed by nucleoside-diphosphate kinase: Desca_0116.
dCMP => dUMP. dCMP + H2O <=> dUMP + Ammonia (R01663, EC 3.5.4.12). Catalysed by dCMP deaminase: Desca_2641.
dCMP => Deoxycytidine. dCMP + H2O <=> Deoxycytidine + Orthophosphate (R01664, EC 3.1.3.5). Catalysed by 5'/3'-nucleotidase: Desca_1351.
dCMP <=> dCDP. ATP + dCMP <=> ADP + dCDP (R01665, EC 2.7.4.25). Catalysed by CMP/dCMP kinase: Desca_2016.
2'-Deoxy-5-hydroxymethylcytidine-5'-diphosphate => 2'-Deoxy-5-hydroxymethylcytidine-5'-triphosphate. 2'-Deoxy-5-hydroxymethylcytidine-5'-diphosphate + ATP <=> 2'-Deoxy-5-hydroxymethylcytidine-5'-triphosphate + ADP (R00139, EC 2.7.4.6). Catalysed by nucleoside-diphosphate kinase: Desca_0116.
Deoxycytidine => Deoxyuridine. Deoxycytidine + H2O <=> Deoxyuridine + Ammonia (R02485, EC 3.5.4.5). Catalysed by cytidine deaminase: Desca_1868.
Cytidine => CMP. GTP + Cytidine <=> GDP + CMP (R00517, EC 2.7.1.48). Catalysed by uridine kinase: Desca_0027.
Cytidine => CMP. dATP + Cytidine <=> dADP + CMP (R01548). Catalysed by uridine kinase: Desca_0027.
Cytidine => Uridine. Cytidine + H2O <=> Uridine + Ammonia (R01878, EC 3.5.4.5). Catalysed by cytidine deaminase: Desca_1868.
Cytidine => CMP. dGTP + Cytidine <=> dGDP + CMP (R02091). Catalysed by uridine kinase: Desca_0027.
Cytidine => CMP. dCTP + Cytidine <=> dCDP + CMP (R02371). Catalysed by uridine kinase: Desca_0027.
Cytidine => CMP. dUTP + Cytidine <=> dUDP + CMP (R02372). Catalysed by uridine kinase: Desca_0027.
CTP => dCTP. CTP + Formate <=> dCTP + CO2 + H2O (R11636, EC 1.1.98.6). Catalysed by ribonucleoside-triphosphate reductase (formate): Desca_2321.
2',3'-Cyclic UMP => 3'-UMP. 2',3'-Cyclic UMP + H2O <=> 3'-UMP (R03538, EC 3.1.4.16). Catalysed by 2',3'-cyclic-nucleotide 2'-phosphodiesterase: Desca_1450.
3'-UMP => Uridine. 3'-UMP + H2O <=> Uridine + Orthophosphate (R01877, EC 3.1.3.6). Catalysed by 5'/3'-nucleotidase: Desca_1351.
2',3'-Cyclic CMP => 3'-CMP. 2',3'-Cyclic CMP + H2O <=> 3'-CMP (R03929, EC 3.1.4.16). Catalysed by 2',3'-cyclic-nucleotide 2'-phosphodiesterase: Desca_1450.
3'-CMP => Cytidine. 3'-CMP + H2O <=> Cytidine + Orthophosphate (R02370, EC 3.1.3.6). Catalysed by 5'/3'-nucleotidase: Desca_1351.

This pathway is Pyrimidine metabolism - Desulfotomaculum nigrificans.
KEGG pathway dca00240
Class: Metabolism > Nucleotide metabolism

Modules complete in this genome:
Pyrimidine ribonucleotide biosynthesis, UMP => UDP/UTP,CDP/CTP (M00052)
